Pathway: Glycerophospholipid metabolism - Ectopseudomonas alcaliphila
KEGG pathway pall00564
Organism: Ectopseudomonas alcaliphila (Prokaryotes > Bacteria > other Gammaproteobacteria > Ectopseudomonas)
Derived from the reference map by orthology, which does not show that the pathway is active here.
Class: Metabolism > Lipid metabolism

## Phosphatidylethanolamine (PE) biosynthesis, PA => PS => PE (module M00093, complete in this genome)
1. Phosphatidate => CDP-diacylglycerol. CTP + Phosphatidate <=> Diphosphate + CDP-diacylglycerol (R01799, EC 2.7.7.41). Catalysed by phosphatidate cytidylyltransferase: UYA_00030, UYA_16140.
2. CDP-diacylglycerol => Phosphatidylserine. CDP-diacylglycerol + L-Serine <=> CMP + Phosphatidylserine (R01800, EC 2.7.8.8). Catalysed by CDP-diacylglycerol---serine O-phosphatidyltransferase: UYA_18580.
3. Phosphatidylserine => Phosphatidylethanolamine. Phosphatidylserine <=> Phosphatidylethanolamine + CO2 (R02055, EC 4.1.1.65). Catalysed by phosphatidylserine decarboxylase: UYA_02885.

## Further reactions
* 1,2-Diacyl-sn-glycerol => Phosphatidate. ATP + 1,2-Diacyl-sn-glycerol <=> ADP + Phosphatidate (R02240, EC 2.7.1.107). Catalysed by diacylglycerol kinase (ATP): UYA_06125, UYA_10970.
* sn-Glycero-3-phosphocholine => sn-Glycerol 3-phosphate + Choline. sn-Glycero-3-phosphocholine + H2O <=> Choline + sn-Glycerol 3-phosphate (R01030, EC 3.1.4.46). Catalysed by glycerophosphoryl diester phosphodiesterase: UYA_03155, UYA_08330, UYA_22410.
* sn-Glycerol 3-phosphate <=> Glycerone phosphate. sn-Glycerol 3-phosphate + NAD+ <=> Glycerone phosphate + NADH + H+ (R00842, EC 1.1.1.94). Catalysed by glycerol-3-phosphate dehydrogenase (NAD(P)+): UYA_11035.
* 1-Acyl-sn-glycerol 3-phosphate => Phosphatidate. Phosphatidate + CoA <=> 1-Acyl-sn-glycerol 3-phosphate + Acyl-CoA (R02241, EC 2.3.1.51). Catalysed by 1-acyl-sn-glycerol-3-phosphate acyltransferase: UYA_00075, UYA_10770.
* sn-Glycerol 3-phosphate <=> Glycerone phosphate. sn-Glycerol 3-phosphate + NADP+ <=> Glycerone phosphate + NADPH + H+ (R00844, EC 1.1.1.94). Catalysed by glycerol-3-phosphate dehydrogenase (NAD(P)+): UYA_11035.
* sn-Glycerol 3-phosphate <=> Glycerone phosphate. sn-Glycerol 3-phosphate + FAD <=> Glycerone phosphate + FADH2 (R00848, EC 1.1.5.3). Catalysed by glycerol-3-phosphate dehydrogenase: UYA_08150, UYA_17595.
* sn-Glycerol 3-phosphate => 1-Acyl-sn-glycerol 3-phosphate. sn-Glycerol 3-phosphate + Acyl-CoA <=> 1-Acyl-sn-glycerol 3-phosphate + CoA (R00851, EC 2.3.1.15). Catalysed by glycerol-3-phosphate O-acyltransferase: UYA_16295.
* sn-Glycerol 3-phosphate => CDP-glycerol. CTP + sn-Glycerol 3-phosphate <=> Diphosphate + CDP-glycerol (R00856, EC 2.7.7.39). Catalysed by glycerol-3-phosphate cytidylyltransferase: UYA_15105.
* sn-Glycerol 3-phosphate => 1-Acyl-sn-glycerol 3-phosphate. Acyl phosphate + sn-Glycerol 3-phosphate <=> 1-Acyl-sn-glycerol 3-phosphate + Orthophosphate (R12241, EC 2.3.1.275). Catalysed by acyl phosphate:glycerol-3-phosphate acyltransferase: UYA_21185.
* Ethanolamine <=> Acetaldehyde. Ethanolamine <=> Acetaldehyde + Ammonia (R00749, EC 4.3.1.7). Catalysed by ethanolamine ammonia-lyase large subunit: UYA_10305; ethanolamine ammonia-lyase small subunit: UYA_10300.
* sn-Glycero-3-phosphoethanolamine => Ethanolamine + sn-Glycerol 3-phosphate. sn-Glycero-3-phosphoethanolamine + H2O <=> Ethanolamine + sn-Glycerol 3-phosphate (R01470, EC 3.1.4.46). Catalysed by glycerophosphoryl diester phosphodiesterase: UYA_03155, UYA_08330, UYA_22410.
* CDP-diacylglycerol => Phosphatidylglycerophosphate. CDP-diacylglycerol + sn-Glycerol 3-phosphate <=> CMP + Phosphatidylglycerophosphate (R01801, EC 2.7.8.5). Catalysed by CDP-diacylglycerol---glycerol-3-phosphate 3-phosphatidyltransferase: UYA_11510.
* Phosphatidylglycerophosphate => Phosphatidylglycerol. Phosphatidylglycerophosphate + H2O <=> Phosphatidylglycerol + Orthophosphate (R02029, EC 3.1.3.27). Catalysed by phosphatidylglycerophosphatase A: UYA_13720, UYA_20520; phosphatidylglycerophosphatase C: UYA_17755.
* Phosphatidylglycerol => Cardiolipin. 2 Phosphatidylglycerol <=> Cardiolipin + Glycerol (R07390, EC 2.7.8.-). Catalysed by cardiolipin synthase A/B: UYA_05365, UYA_12690, UYA_24245.
* Phosphatidylglycerol => Cardiolipin. Phosphatidylglycerol + Phosphatidylethanolamine <=> Cardiolipin + Ethanolamine (R11062, EC 2.7.8.-). Catalysed by cardiolipin synthase C: UYA_13415.
* CDP-diacylglycerol => Phosphatidylcholine. CDP-diacylglycerol + Choline <=> CMP + Phosphatidylcholine (R05794, EC 2.7.8.24). Catalysed by phosphatidylcholine synthase: UYA_18350.

## Modules complete in this genome
* Phosphatidylethanolamine (PE) biosynthesis, PA => PS => PE (M00093)
